Sphingolipid metabolism - Aeromicrobium yanjiei
KEGG pathway aef00600
Organism: Aeromicrobium yanjiei (Prokaryotes > Bacteria > Actinomycetota > Aeromicrobium)
Projected from a reference pathway through KEGG orthologs, so not all of it need apply to this organism.
Class: Metabolism > Lipid metabolism

Reactions:
Sphingosine 1-phosphate => Ethanolamine phosphate. Sphingosine 1-phosphate <=> Ethanolamine phosphate + Hexadecenal (R06516, EC 4.1.2.27). Catalysed by sphinganine-1-phosphate aldolase: GEV26_03085.
Sphinganine 1-phosphate => Ethanolamine phosphate. Sphinganine 1-phosphate <=> Ethanolamine phosphate + Hexadecanal (R02464, EC 4.1.2.27). Catalysed by sphinganine-1-phosphate aldolase: GEV26_03085.
